# Streptomycin biosynthesis - Spirosoma radiotolerans
KEGG pathway srd00521
Organism: Spirosoma radiotolerans (Prokaryotes > Bacteria > Bacteroidota > Spirosoma)
Projected from a reference pathway through KEGG orthologs, so not all of it need apply to this organism.
Only part of this genome's gene assignments is listed here.
Class: Metabolism > Biosynthesis of other secondary metabolites

## dTDP-L-Rha biosynthesis, Glc-1P => dTDP-L-Rha (module M00793, complete in this genome)
1. D-Glucose 1-phosphate => dTDP-glucose. dTTP + D-Glucose 1-phosphate <=> Diphosphate + dTDP-glucose (R02328, EC 2.7.7.24). Catalysed by glucose-1-phosphate thymidylyltransferase: SD10_25065.
2. dTDP-glucose => dTDP-4-oxo-6-deoxy-D-glucose. dTDP-glucose <=> dTDP-4-oxo-6-deoxy-D-glucose + H2O (R06513, EC 4.2.1.46). Catalysed by dTDP-glucose 4,6-dehydratase: SD10_19605, SD10_25070.
3. dTDP-4-oxo-6-deoxy-D-glucose <=> dTDP-4-dehydro-beta-L-rhamnose (R06514, EC 5.1.3.13). Catalysed by dTDP-4-dehydrorhamnose 3,5-epimerase: SD10_05565.
4. dTDP-4-dehydro-beta-L-rhamnose => dTDP-L-rhamnose. dTDP-L-rhamnose + NADP+ <=> dTDP-4-dehydro-beta-L-rhamnose + NADPH + H+ (R02777, EC 1.1.1.133). Catalysed by dTDP-4-dehydrorhamnose reductase: SD10_01145.

## Further reactions
D-Glucose 1-phosphate <=> D-Glucose 6-phosphate (R08639, EC 5.4.2.2). Catalysed by phosphoglucomutase: SD10_16870.
1D-myo-Inositol 3-phosphate => myo-Inositol. 1D-myo-Inositol 3-phosphate + H2O <=> myo-Inositol + Orthophosphate (R01187, EC 3.1.3.25). Catalysed by myo-inositol-1(or 4)-monophosphatase: SD10_12715.
myo-Inositol => 2,4,6/3,5-Pentahydroxycyclohexanone. myo-Inositol + NAD+ <=> 2,4,6/3,5-Pentahydroxycyclohexanone + NADH + H+ (R01183, EC 1.1.1.18). Catalysed by myo-inositol 2-dehydrogenase / D-chiro-inositol 1-dehydrogenase: SD10_28440.
D-Glucose => D-Glucose 6-phosphate. ATP + D-Glucose <=> ADP + D-Glucose 6-phosphate (R00299, EC 2.7.1.2). Catalysed by glucokinase: SD10_05230, SD10_08570, SD10_08810, SD10_27895.

## Modules complete in this genome
dTDP-L-Rha biosynthesis, Glc-1P => dTDP-L-Rha (M00793)
